Organism: Actinidia chinensis
Source: MapMan bin assignment (PLAZA 5.0)

Genes assigned to this bin (2):
- Actinidia38840
- Actinidia25137

MapMan bin: RNA processing > pre-mRNA splicing > spliceosome-associated non-snRNP MOS4-associated complex (MAC) > associated components > component MAC5
Identifier: 16.2.5.2.1
Parent bin: RNA processing > pre-mRNA splicing > spliceosome-associated non-snRNP MOS4-associated complex (MAC) > associated components
